Valine, leucine and isoleucine degradation - Methanomethylovorans hollandica
KEGG pathway mhz00280
Organism: Methanomethylovorans hollandica (Prokaryotes > Archaea > Methanobacteriota > Methanomethylovorans)
The steps and any description are KEGG's general ones. This genome's genes are matched to them by orthology.
Class: Metabolism > Amino acid metabolism

## Reactions
L-Leucine <=> 4-Methyl-2-oxopentanoate. L-Leucine + 2-Oxoglutarate <=> 4-Methyl-2-oxopentanoate + L-Glutamate (R01090, EC 2.6.1.42). Catalysed by branched-chain amino acid aminotransferase: Metho_2300.
4-Methyl-2-oxopentanoate => 3-Methylbutanoyl-CoA. 4-Methyl-2-oxopentanoate + CoA + 2 Oxidized ferredoxin <=> 3-Methylbutanoyl-CoA + CO2 + 2 Reduced ferredoxin + H+ (R08566, EC 1.2.7.7). Catalysed by 2-oxoisovalerate ferredoxin oxidoreductase alpha subunit: Metho_2049; 2-oxoisovalerate ferredoxin oxidoreductase beta subunit: Metho_2050; 2-oxoisovalerate ferredoxin oxidoreductase delta subunit: Metho_2048.
Acetyl-CoA <=> Acetoacetyl-CoA. 2 Acetyl-CoA <=> CoA + Acetoacetyl-CoA (R00238, EC 2.3.1.9). Catalysed by acetyl-CoA C-acetyltransferase: Metho_2374.
Acetyl-CoA + Acetoacetyl-CoA => (S)-3-Hydroxy-3-methylglutaryl-CoA. (S)-3-Hydroxy-3-methylglutaryl-CoA + CoA <=> Acetyl-CoA + H2O + Acetoacetyl-CoA (R01978, EC 2.3.3.10). Catalysed by hydroxymethylglutaryl-CoA synthase: Metho_2375.
(S)-Methylmalonate semialdehyde => Methylmalonate. (S)-Methylmalonate semialdehyde + NAD+ + H2O <=> Methylmalonate + NADH + H+ (R03869, EC 1.2.1.3). Catalysed by aldehyde dehydrogenase (NAD+): Metho_0357.
L-Valine <=> 3-Methyl-2-oxobutanoic acid. L-Valine + 2-Oxoglutarate <=> 3-Methyl-2-oxobutanoic acid + L-Glutamate (R01214, EC 2.6.1.42). Catalysed by branched-chain amino acid aminotransferase: Metho_2300.
3-Methyl-2-oxobutanoic acid => 2-Methylpropanoyl-CoA. 3-Methyl-2-oxobutanoic acid + CoA + 2 Oxidized ferredoxin <=> 2-Methylpropanoyl-CoA + CO2 + 2 Reduced ferredoxin + H+ (R07160, EC 1.2.7.7). Catalysed by 2-oxoisovalerate ferredoxin oxidoreductase alpha subunit: Metho_2049; 2-oxoisovalerate ferredoxin oxidoreductase beta subunit: Metho_2050; 2-oxoisovalerate ferredoxin oxidoreductase delta subunit: Metho_2048.
(S)-3-Methyl-2-oxopentanoic acid => (S)-2-Methylbutanoyl-CoA. (S)-3-Methyl-2-oxopentanoic acid + CoA + 2 Oxidized ferredoxin <=> (S)-2-Methylbutanoyl-CoA + CO2 + 2 Reduced ferredoxin + H+ (R08567, EC 1.2.7.7). Catalysed by 2-oxoisovalerate ferredoxin oxidoreductase alpha subunit: Metho_2049; 2-oxoisovalerate ferredoxin oxidoreductase beta subunit: Metho_2050; 2-oxoisovalerate ferredoxin oxidoreductase delta subunit: Metho_2048.
L-Isoleucine <=> (S)-3-Methyl-2-oxopentanoic acid. L-Isoleucine + 2-Oxoglutarate <=> (S)-3-Methyl-2-oxopentanoic acid + L-Glutamate (R02199, EC 2.6.1.42). Catalysed by branched-chain amino acid aminotransferase: Metho_2300.
